One subsystem of Roseitalea-porphyridii (paromita98/RECONSTRUCTION-OF-GENOME-SCALE-METABOLIC-MODEL), a genome-scale metabolic model of Roseitalea porphyridii: 26 reactions and 1 gene.

- NAD + Glycerol <-> H+ + NADH + D-Glyceraldehyde in the cytosol. Glycerol:NAD+ oxidoreductase (EC 1.1.1.1), encoded by NZ_CP036532_1_1157772_1158878.
- NADP + Glycerol <-> H+ + NADPH + D-Glyceraldehyde in the cytosol. Glycerol:NADP+ oxidoreductase (EC 1.1.1.21, 1.1.1.139), no gene assigned.
- NADP + Xylitol <-> H+ + NADPH + Xylose in the cytosol. Xylitol:NADP+ oxidoreductase (EC 1.1.1.21, 1.1.1.139), no gene assigned.
- NAD + L-Lyxitol <-> H+ + NADH + L-Arabinose in the cytosol. L-Arabitol:NAD+ 1-oxidoreductase (EC 1.1.1.21, 1.1.1.139), no gene assigned.
- NADP + L-Lyxitol <-> H+ + NADPH + L-Arabinose in the cytosol. L-Arabitol:NADP+ 1-oxidoreductase (EC 1.1.1.21, 1.1.1.139), no gene assigned.
- NADP + Sorbitol <-> H+ + D-Glucose + NADPH in the cytosol. D-Glucitol:NADP+ 1-oxidoreductase (EC 1.1.1.21, 1.1.1.139), no gene assigned.
- NADP + 1,2-Propanediol <-> H+ + NADPH + Lactaldehyde in the cytosol. Propane-1,2-diol:NAD+ 1-oxidoreductase (EC 1.1.1.21, 1.1.1.139), no gene assigned.
- NAD + Lactaldehyde <-> H+ + NADH + 2-Oxopropanal in the cytosol. Lactaldehyde:NAD+ 1-oxidoreductase (EC 1.1.1.21, 1.1.1.139), no gene assigned.
- NAD + D-Lactaldehyde <-> H+ + NADH + 2-Oxopropanal in the cytosol. (R)-Lactaldehyde:NAD+ oxidoreductase (EC 1.1.1.78), no gene assigned.
- NAD + L-Lactaldehyde <-> H+ + NADH + 2-Oxopropanal in the cytosol. Lactaldehyde:NAD+ 1-oxidoreductase (EC 1.1.1.21, 1.1.1.139), no gene assigned.
- NAD + Alditol <-> H+ + NADH + Aldose in the cytosol. Alditol:NAD+ 1-oxidoreductase (EC 1.1.1.21, 1.1.1.139), no gene assigned.
- NADP + Alditol <-> H+ + NADPH + Aldose in the cytosol. Alditol:NADP+ 1-oxidoreductase (EC 1.1.1.21, 1.1.1.139), no gene assigned.
- H+ + NADH + Galactose <-> NAD + Dulcose in the cytosol. galactitol:NAD+ 1-oxidoreductase (EC 1.1.1.21, 1.1.1.139), no gene assigned.
- H+ + NADPH + Galactose <-> NADP + Dulcose in the cytosol. galactitol:NADP+ 1-oxidoreductase (EC 1.1.1.21, 1.1.1.139), no gene assigned.
- H+ + NADH + beta D-Galactose <-> NAD + Dulcose in the cytosol. galactitol:NAD+ 1-oxidoreductase (EC 1.1.1.21, 1.1.1.139), no gene assigned.
- H+ + NADH + alpha-D-Galactose <-> NAD + Dulcose in the cytosol. galactitol:NAD+ 1-oxidoreductase (EC 1.1.1.21, 1.1.1.139), no gene assigned.
- H+ + NADPH + beta D-Galactose <-> NADP + Dulcose in the cytosol. galactitol:NADP+ 1-oxidoreductase (EC 1.1.1.21, 1.1.1.139), no gene assigned.
- H+ + NADPH + alpha-D-Galactose <-> NADP + Dulcose in the cytosol. galactitol:NADP+ 1-oxidoreductase (EC 1.1.1.21, 1.1.1.139), no gene assigned.
- NADP + Xylitol <-> H+ + NADPH + alpha-D-Xylose in the cytosol. xylitol:NADP+ oxidoreductase (EC 1.1.1.21, 1.1.1.139), no gene assigned.
- NADP + Xylitol <-> H+ + NADPH + beta-D-Xylose in the cytosol. xylitol:NADP+ oxidoreductase (EC 1.1.1.21, 1.1.1.139), no gene assigned.
- NAD + L-Lyxitol <-> H+ + NADH + beta-L-Arabinose in the cytosol. L-Arabitol:NAD+ 1-oxidoreductase (EC 1.1.1.21, 1.1.1.139), no gene assigned.
- NADP + L-Lyxitol <-> H+ + NADPH + beta-L-Arabinose in the cytosol. L-Arabitol:NADP+ 1-oxidoreductase (EC 1.1.1.21, 1.1.1.139), no gene assigned.
- NAD + L-Lyxitol <-> H+ + NADH + alpha-L-Arabinose in the cytosol. L-Arabitol:NAD+ 1-oxidoreductase (EC 1.1.1.21, 1.1.1.139), no gene assigned.
- NADP + L-Lyxitol <-> H+ + NADPH + alpha-L-Arabinose in the cytosol. L-Arabitol:NADP+ 1-oxidoreductase (EC 1.1.1.21, 1.1.1.139), no gene assigned.
- NADP + (2S)-propane-1,2-diol <-> H+ + NADPH + L-Lactaldehyde in the cytosol. Propane-1,2-diol:NAD+ 1-oxidoreductase (EC 1.1.1.21, 1.1.1.139), no gene assigned.
- NADP + (R)-1,2-Propanediol <-> H+ + NADPH + D-Lactaldehyde in the cytosol. Propane-1,2-diol:NAD+ 1-oxidoreductase (EC 1.1.1.21, 1.1.1.139), no gene assigned.

Subsystem: D-galactose degradation IV